TCA cycle in Massilia putida 6NM 7T
Subsystem of EMBL GEMs Massilia putida 6NM 7T, a genome-scale metabolic model of Massilia putida 6NM 7T. It holds 3 reactions and 4 genes.
The model file names no subsystems; reactions are grouped by the subsystem or pathway that their identifiers have in BiGG, VMH, KEGG or MetaCyc, so a group may be only a fragment of its pathway.

1. Pyruvate carboxylase, EC 6.4.1.1
   ATP + Bicarbonate + Pyruvate -> ADP + H+ + Oxaloacetate + Phosphate  (cytosol)
   Genes: WP_075791004.1

2. Pyruvate dehydrogenase (dihydrolipoamide dehydrogenase) reversible, EC 1.8.1.4
   NAD+ + Dihydrolipoamide -> H+ + NADH + Lipoamide  (cytosol)
   Genes: WP_075791326.1 or WP_075792563.1

3. Oxoglutarate dehydrogenase (lipoamide), EC 1.2.4.2
   2-Oxoglutarate + H+ + Lipoamide <-> CO2 + S Succinyldihydrolipoamide  (cytosol)
   Genes: WP_075792566.1